Organism: Paracoccus methylarcula. Proteins placed by automatic annotation (unreviewed entries).

Sub-pathway: heme O from protoheme
Step 1 of 1: heme o synthase (EC 2.5.1.141). Genes: ctaB (A7A09_005880, A0A422QZ48)
  heme b + (2E,6E)-farnesyl diphosphate + H2O = Fe(II)-heme o + diphosphate [RHEA:28070]

Pathway: heme O biosynthesis (porphyrin-containing compound metabolism) in Paracoccus methylarcula.
